TRNA-queuosine biosynthesis in Antarctobacter albus

Class: tRNA modification. Proteins placed by automatic annotation (unreviewed entries).

Member: preQ1 synthase (EC 1.7.1.13). Genes: queF (OA50_05760, A0A0B3SGG6)
  7-aminomethyl-7-carbaguanine + 2 NADP(+) = 7-cyano-7-carbaguanine + 2 NADPH + 3 H(+) [RHEA:13409]
Member: tRNA-guanosine(34) preQ1 transglycosylase (EC 2.4.2.29). Genes: tgt (OA50_03376, A0A0B3S067)
  7-aminomethyl-7-carbaguanine + guanosine(34) in tRNA = 7-aminomethyl-7-carbaguanosine(34) in tRNA + guanine [RHEA:24104]
Member: S-adenosylmethionine:tRNA ribosyltransferase-isomerase (EC 2.4.99.17). Genes: queA (OA50_03189, A0A0B3RZJ1)
  7-aminomethyl-7-carbaguanosine(34) in tRNA + S-adenosyl-L-methionine = epoxyqueuosine(34) in tRNA + adenine + L-methionine + 2 H(+) [RHEA:32155]
Member: epoxyqueuosine reductase (EC 1.17.99.6). Genes: queG (OA50_02445, A0A0B3S8A1)
  epoxyqueuosine(34) in tRNA + AH2 = queuosine(34) in tRNA + A + H2O [RHEA:32159]
